Glyma.10G295200 targets
Glycine max, PlantRegMap

Method: promoter motif matches that lie in conserved elements or pass the FunTFBS conservation filter

Targets with a functional binding site (FunTFBS) (134):
Glyma.03G258600, Glyma.08G077000, Glyma.13G126500, Glyma.10G201900, Glyma.12G189900, Glyma.07G170000, Glyma.20G164400, Glyma.13G284200, Glyma.07G205100, Glyma.12G215900, Glyma.01G049900, Glyma.08G183900, Glyma.17G221200, Glyma.10G227900, Glyma.04G200100, Glyma.18G097300, Glyma.16G166300, Glyma.14G121400, Glyma.12G036800, Glyma.01G120500, Glyma.17G140500, Glyma.02G206100, Glyma.05G037600, Glyma.10G160000, Glyma.01G053400,
Glyma.14G201500, Glyma.06G168700, Glyma.19G079900, Glyma.09G178400, Glyma.04G142100, Glyma.07G211300, Glyma.10G111300, Glyma.06G057800, Glyma.08G154800, Glyma.02G247300, Glyma.03G228700, Glyma.14G212600, Glyma.05G049100, Glyma.13G119300, Glyma.07G081600, Glyma.10G146200, Glyma.01G054200, Glyma.08G353600, Glyma.02G308100, Glyma.10G153800, Glyma.06G101100, Glyma.11G146700, Glyma.13G358700, Glyma.03G256300, Glyma.01G244700,
Glyma.14G046900, Glyma.19G243600, Glyma.20G005300, Glyma.02G133700, Glyma.08G254500, Glyma.19G048300, Glyma.14G098300, Glyma.04G044400, Glyma.15G048900, Glyma.01G076700, Glyma.06G143200, Glyma.02G141400, Glyma.19G175700, Glyma.11G104100, Glyma.10G227400, Glyma.06G090900, Glyma.08G247400, Glyma.14G106900, Glyma.12G216900, Glyma.19G200400, Glyma.05G058800, Glyma.20G125600, Glyma.08G120000, Glyma.02G270000, Glyma.07G011200,
Glyma.19G090900, Glyma.12G067600, Glyma.19G048100, Glyma.18G036100, Glyma.04G234300, Glyma.17G040900, Glyma.14G104300, Glyma.18G300700, Glyma.19G048700, Glyma.19G108000, Glyma.04G044500, Glyma.10G091300, Glyma.16G062300, Glyma.08G080000, Glyma.09G222100, Glyma.01G027300, Glyma.14G015900, Glyma.18G268800, Glyma.13G334400, Glyma.14G022400, Glyma.13G223100, Glyma.03G019700, Glyma.11G229000, Glyma.10G040000, Glyma.U021700,
Glyma.20G061700, Glyma.17G243800, Glyma.01G108200, Glyma.16G054200, Glyma.07G150600, Glyma.19G080700, Glyma.16G046300, Glyma.19G012300, Glyma.08G316100, Glyma.10G159900, Glyma.08G180100, Glyma.19G048800, Glyma.19G048200, Glyma.12G132600, Glyma.05G077800, Glyma.11G243000, Glyma.01G114700, Glyma.13G249900, Glyma.02G159300, Glyma.07G045100, Glyma.04G050500, Glyma.08G321300, Glyma.12G210000, Glyma.08G226000, Glyma.19G048500,
Glyma.07G069800, Glyma.04G087700, Glyma.17G103800, Glyma.14G020000, Glyma.12G133100, Glyma.10G118600, Glyma.12G036700, Glyma.12G063900, Glyma.06G142700

Targets with a motif in a conserved element (455):
Glyma.05G141800, Glyma.10G161000, Glyma.06G219800, Glyma.08G048000, Glyma.13G014100, Glyma.01G038100, Glyma.17G233200, Glyma.20G150100, Glyma.16G088900, Glyma.12G184600, Glyma.11G053800, Glyma.07G108800, Glyma.15G011100, Glyma.07G132000, Glyma.17G135500, Glyma.18G261600, Glyma.18G035800, Glyma.15G158400, Glyma.06G149200, Glyma.01G088800, Glyma.12G207100, Glyma.02G272900, Glyma.04G211700, Glyma.14G197400, Glyma.05G031000,
Glyma.05G107500, Glyma.13G021200, Glyma.03G164400, Glyma.06G122900, Glyma.05G031500, Glyma.04G178600, Glyma.17G128700, Glyma.09G006600, Glyma.04G196900, Glyma.15G120500, Glyma.04G158100, Glyma.19G077600, Glyma.02G251000, Glyma.06G071900, Glyma.07G055400, Glyma.09G193300, Glyma.08G313100, Glyma.06G154700, Glyma.02G051800, Glyma.13G329200, Glyma.01G057400, Glyma.06G164400, Glyma.07G163900, Glyma.02G022100, Glyma.16G116300,
Glyma.17G058800, Glyma.15G061500, Glyma.05G198600, Glyma.06G315000, Glyma.09G194600, Glyma.18G248600, Glyma.15G180000, Glyma.11G190100, Glyma.01G177600, Glyma.18G061100, Glyma.08G024700, Glyma.13G024200, Glyma.15G108100, Glyma.05G038100, Glyma.18G089600, Glyma.16G183200, Glyma.05G097500, Glyma.07G195700, Glyma.16G189100, Glyma.08G061700, Glyma.14G138900, Glyma.01G204000, Glyma.12G074500, Glyma.09G031800, Glyma.18G062900,
Glyma.13G327700, Glyma.03G161100, Glyma.12G025200, Glyma.04G213100, Glyma.05G210500, Glyma.11G082000, Glyma.07G005200, Glyma.03G190900, Glyma.06G289800, Glyma.16G076100, Glyma.17G091500, Glyma.05G007400, Glyma.06G283600, Glyma.17G168800, Glyma.16G024100, Glyma.08G220500, Glyma.13G368800, Glyma.13G011900, Glyma.20G119100, Glyma.01G190300, Glyma.11G051300, Glyma.07G070000, Glyma.06G016200, Glyma.14G143100, Glyma.18G075900,
Glyma.02G079200, Glyma.04G136700, Glyma.12G115700, Glyma.12G221300, Glyma.11G225100, Glyma.04G088100, Glyma.07G062800, Glyma.07G211600, Glyma.05G053900, Glyma.20G044500, Glyma.01G022000, Glyma.17G060900, Glyma.12G156500, Glyma.17G147100, Glyma.03G082100, Glyma.08G335300, Glyma.11G216300, Glyma.14G004900, Glyma.16G131900, Glyma.10G218600, Glyma.20G186800, Glyma.10G221600, Glyma.08G259100, Glyma.06G033100, Glyma.18G178000,
Glyma.03G056300, Glyma.05G046000, Glyma.09G066200, Glyma.20G098400, Glyma.10G031300, Glyma.12G039800, Glyma.19G027300, Glyma.11G184600, Glyma.10G285300, Glyma.15G043000, Glyma.17G002400, Glyma.19G106300, Glyma.09G101700, Glyma.06G150900, Glyma.09G118200, Glyma.05G135100, Glyma.04G179700, Glyma.02G091700, Glyma.16G145700, Glyma.03G162800, Glyma.05G114900, Glyma.02G129200, Glyma.09G225500, Glyma.12G065400, Glyma.05G162400,
Glyma.18G291200, Glyma.18G098200, Glyma.19G004700, Glyma.14G107700, Glyma.19G069100, Glyma.17G213600, Glyma.05G002300, Glyma.19G004200, Glyma.11G148800, Glyma.10G082100, Glyma.17G058200, Glyma.07G058400, Glyma.05G073400, Glyma.12G076900, Glyma.03G013200, Glyma.04G241300, Glyma.04G200400, Glyma.12G060100, Glyma.17G035500, Glyma.07G070700, Glyma.20G210200, Glyma.03G214000, Glyma.15G266500, Glyma.20G141600, Glyma.11G011000,
Glyma.15G205800, Glyma.12G179100, Glyma.15G101200, Glyma.10G142400, Glyma.03G192900, Glyma.08G366800, Glyma.U033600, Glyma.18G058900, Glyma.19G247400, Glyma.17G023900, Glyma.14G196800, Glyma.07G071300, Glyma.08G107200, Glyma.12G187700, Glyma.15G211000, Glyma.13G012300, Glyma.02G279700, Glyma.13G013800, Glyma.06G221000, Glyma.12G169700, Glyma.13G012700, Glyma.02G215300, Glyma.05G106800, Glyma.07G046700, Glyma.13G207300,
Glyma.04G065500, Glyma.16G150800, Glyma.06G057600, Glyma.12G016000, Glyma.19G043600, Glyma.11G175000, Glyma.20G165000, Glyma.06G055800, Glyma.18G104500, Glyma.12G027800, Glyma.20G069700, Glyma.09G184500, Glyma.19G059500, Glyma.09G165800, Glyma.13G346100, Glyma.06G253800, Glyma.14G215800, Glyma.05G180900, Glyma.06G205800, Glyma.10G140800, Glyma.06G073200, Glyma.16G083400, Glyma.07G045300, Glyma.08G264400, Glyma.04G109500,
Glyma.19G025400, Glyma.13G311700, Glyma.20G088200, Glyma.18G073900, Glyma.03G215600, Glyma.03G234800, Glyma.05G041600, Glyma.14G106000, Glyma.15G145500, Glyma.17G079700, Glyma.15G265800, Glyma.14G001000, Glyma.02G195800, Glyma.04G104200, Glyma.11G230200, Glyma.10G046300, Glyma.02G008500, Glyma.17G159600, Glyma.13G367400, Glyma.09G108500, Glyma.19G139200, Glyma.17G225700, Glyma.17G149200, Glyma.02G284700, Glyma.18G025300,
Glyma.08G103200, Glyma.14G087400, Glyma.18G207300, Glyma.11G240400, Glyma.13G330500, Glyma.10G168300, Glyma.20G142300, Glyma.14G066400, Glyma.13G021600, Glyma.15G178700, Glyma.20G035000, Glyma.01G170600, Glyma.12G207000, Glyma.17G110800, Glyma.17G203400, Glyma.08G172000, Glyma.15G244700, Glyma.06G165200, Glyma.06G091400, Glyma.14G124000, Glyma.04G157100, Glyma.10G048000, Glyma.16G035100, Glyma.13G255400, Glyma.20G094700,
Glyma.11G175200, Glyma.20G019500, Glyma.02G304600, Glyma.12G065200, Glyma.02G006400, Glyma.11G039000, Glyma.U017800, Glyma.17G215800, Glyma.16G073100, Glyma.09G286200, Glyma.03G003800, Glyma.15G087400, Glyma.10G203800, Glyma.09G211400, Glyma.16G083000, Glyma.19G139000, Glyma.15G255500, Glyma.17G078100, Glyma.02G147700, Glyma.10G198000, Glyma.13G143300, Glyma.04G085500, Glyma.04G252700, Glyma.02G190800, Glyma.02G195600,
Glyma.02G095600, Glyma.11G054400, Glyma.09G108900, Glyma.12G066700, Glyma.19G052400, Glyma.19G232900, Glyma.15G246400, Glyma.14G093100, Glyma.02G133400, Glyma.18G021300, Glyma.12G065100, Glyma.13G253400, Glyma.08G173100, Glyma.03G169400, Glyma.13G132100, Glyma.09G081900, Glyma.04G195400, Glyma.12G011100, Glyma.18G291100, Glyma.20G094400, Glyma.01G009600, Glyma.16G136500, Glyma.04G066400, Glyma.14G082100, Glyma.04G157200,
Glyma.13G293300, Glyma.20G177400, Glyma.10G230800, Glyma.05G241000, Glyma.08G240900, Glyma.10G093900, Glyma.03G195800, Glyma.11G016200, Glyma.08G161800, Glyma.01G188400, Glyma.15G005900, Glyma.18G123400, Glyma.05G094200, Glyma.11G223700, Glyma.04G210200, Glyma.12G117300, Glyma.09G052500, Glyma.03G202700, Glyma.09G231400, Glyma.08G023800, Glyma.14G170700, Glyma.15G091300, Glyma.06G013600, Glyma.19G179500, Glyma.04G075200,
Glyma.10G090400, Glyma.09G143100, Glyma.12G219200, Glyma.14G035000, Glyma.U029300, Glyma.02G057800, Glyma.19G193000, Glyma.14G220000, Glyma.08G003000, Glyma.13G364500, Glyma.01G068300, Glyma.04G156200, Glyma.13G340600, Glyma.16G057800, Glyma.07G028000, Glyma.09G072000, Glyma.13G307600, Glyma.06G151000, Glyma.02G221400, Glyma.15G033800, Glyma.13G321600, Glyma.13G024000, Glyma.15G268400, Glyma.01G147900, Glyma.13G316800,
Glyma.11G085700, Glyma.01G212300, Glyma.18G101600, Glyma.06G049400, Glyma.13G050800, Glyma.08G081900, Glyma.02G112600, Glyma.11G140300, Glyma.19G203500, Glyma.08G211700, Glyma.20G177500, Glyma.05G217800, Glyma.19G143500, Glyma.19G024600, Glyma.09G258100, Glyma.13G245900, Glyma.01G072500, Glyma.20G102600, Glyma.06G238900, Glyma.01G058000, Glyma.17G243400, Glyma.02G297800, Glyma.18G133200, Glyma.08G181400, Glyma.15G252700,
Glyma.08G263800, Glyma.14G164900, Glyma.12G025100, Glyma.13G130900, Glyma.19G130300, Glyma.17G144000, Glyma.07G086500, Glyma.15G103600, Glyma.11G201400, Glyma.09G195500, Glyma.02G071100, Glyma.03G129200, Glyma.12G141800, Glyma.01G144200, Glyma.03G156500, Glyma.20G194300, Glyma.15G115800, Glyma.17G083200, Glyma.12G039700, Glyma.18G006100, Glyma.07G136500, Glyma.08G045600, Glyma.12G160200, Glyma.04G211600, Glyma.12G183000,
Glyma.08G311100, Glyma.11G141600, Glyma.02G165400, Glyma.06G254200, Glyma.08G280400, Glyma.07G131300, Glyma.17G083100, Glyma.12G127800, Glyma.02G259100, Glyma.10G117900, Glyma.19G158800, Glyma.06G209300, Glyma.09G011300, Glyma.03G009200, Glyma.02G250200, Glyma.13G222500, Glyma.18G210200, Glyma.20G128400, Glyma.U029400, Glyma.15G183900, Glyma.11G043300, Glyma.15G108600, Glyma.14G215200, Glyma.11G200100, Glyma.15G101100,
Glyma.04G159300, Glyma.08G276800, Glyma.12G005200, Glyma.16G093800, Glyma.02G011600
